# RNA biosynthesis > RNA polymerase II-dependent transcription > transcription elongation > PAF1C transcription initiation and elongation complex > component VIP4/LEO1

Organism: Salvia bowleyana
Source: MapMan bin assignment (PLAZA 5.0)

Genes assigned to this bin (2):
- SalBow5G1942
- SalBow5G5272

Identifier: 15.3.5.1.2
Parent bin: RNA biosynthesis > RNA polymerase II-dependent transcription > transcription elongation > PAF1C transcription initiation and elongation complex
